Pyruvate metabolism - Neobacillus thermocopriae
KEGG pathway ntm00620
Organism: Neobacillus thermocopriae (Prokaryotes > Bacteria > Bacilli > Neobacillus)
The steps and any description are KEGG's general ones. This genome's genes are matched to them by orthology.
Class: Metabolism > Carbohydrate metabolism

[Pyruvate oxidation, pyruvate => acetyl-CoA (module M00307, complete in this genome)]
(1) Pyruvate + Thiamin diphosphate => 2-(alpha-Hydroxyethyl)thiamine diphosphate. Pyruvate + Thiamin diphosphate <=> 2-(alpha-Hydroxyethyl)thiamine diphosphate + CO2 (R00014, EC 1.2.4.1). Catalysed by pyruvate dehydrogenase E1 component subunit alpha: pdhA (BTDUT50_06560); pyruvate dehydrogenase E1 component subunit beta: BTDUT50_06565.
(2) 2-(alpha-Hydroxyethyl)thiamine diphosphate + Enzyme N6-(lipoyl)lysine <=> [Dihydrolipoyllysine-residue acetyltransferase] S-acetyldihydrolipoyllysine + Thiamin diphosphate (R03270, EC 1.2.4.1). Catalysed by pyruvate dehydrogenase E1 component subunit alpha: pdhA; pyruvate dehydrogenase E1 component subunit beta: BTDUT50_06565.
(3) [Dihydrolipoyllysine-residue acetyltransferase] S-acetyldihydrolipoyllysine <=> Acetyl-CoA + Enzyme N6-(dihydrolipoyl)lysine. Acetyl-CoA + Enzyme N6-(dihydrolipoyl)lysine <=> CoA + [Dihydrolipoyllysine-residue acetyltransferase] S-acetyldihydrolipoyllysine (R02569, EC 2.3.1.12). Catalysed by pyruvate dehydrogenase E2 component (dihydrolipoyllysine-residue acetyltransferase): BTDUT50_06570.
- Alternative to steps 1-3: Pyruvate => Acetyl-CoA. Pyruvate + CoA + NAD+ <=> Acetyl-CoA + CO2 + NADH + H+ (R00209, EC 1.2.1.104). Catalysed by pyruvate dehydrogenase E1 component subunit alpha: pdhA; pyruvate dehydrogenase E1 component subunit beta: BTDUT50_06565; dihydrolipoyl dehydrogenase: lpdA (BTDUT50_06575), lpdA (BTDUT50_11200); pyruvate dehydrogenase E2 component (dihydrolipoyllysine-residue acetyltransferase): BTDUT50_06570. Alternatively: 2 Reduced ferredoxin + Acetyl-CoA + CO2 + 2 H+ <=> 2 Oxidized ferredoxin + Pyruvate + CoA (R01196, EC 1.2.7.1, 1.2.7.11). Catalysed by pyruvate ferredoxin oxidoreductase alpha subunit: BTDUT50_09460, BTDUT50_14615; pyruvate ferredoxin oxidoreductase gamma subunit: BTDUT50_09465, BTDUT50_14620; 2-oxoglutarate/2-oxoacid ferredoxin oxidoreductase subunit alpha: BTDUT50_08385; 2-oxoglutarate/2-oxoacid ferredoxin oxidoreductase subunit beta: BTDUT50_08390.
(4) Enzyme N6-(dihydrolipoyl)lysine <=> Enzyme N6-(lipoyl)lysine. Enzyme N6-(dihydrolipoyl)lysine + NAD+ <=> Enzyme N6-(lipoyl)lysine + NADH + H+ (R07618, EC 1.8.1.4). Catalysed by dihydrolipoyl dehydrogenase: lpdA.

[Phosphate acetyltransferase-acetate kinase pathway, acetyl-CoA => acetate (module M00579, complete in this genome)]
(1) Acetyl-CoA <=> Acetyl phosphate. Acetyl-CoA + Orthophosphate <=> CoA + Acetyl phosphate (R00230, EC 2.3.1.8). Catalysed by phosphate acetyltransferase: pta (BTDUT50_02210).
(2) Acetyl phosphate <=> Acetate. ATP + Acetate <=> ADP + Acetyl phosphate (R00315, EC 2.7.2.1). Catalysed by acetate kinase: BTDUT50_13270.

[Further reactions]
- Oxaloacetate <=> (S)-Malate. (S)-Malate + NAD+ <=> Oxaloacetate + NADH + H+ (R00342, EC 1.1.1.37). Catalysed by malate dehydrogenase: mdh (BTDUT50_13125).
- Phosphoenolpyruvate => Pyruvate. ATP + Pyruvate <=> ADP + Phosphoenolpyruvate (R00200, EC 2.7.1.40). Catalysed by pyruvate kinase: pyk (BTDUT50_13155).
- Acetyl phosphate => Acetate. Acetyl phosphate + H2O <=> Acetate + Orthophosphate (R00317, EC 3.6.1.7). Catalysed by acylphosphatase: BTDUT50_00010.
- Acetyl-CoA + Formate <=> Pyruvate. Acetyl-CoA + Formate <=> CoA + Pyruvate (R00212, EC 2.3.1.54). Catalysed by formate C-acetyltransferase: BTDUT50_02030.
- Acetyl-CoA => Acetoacetyl-CoA. 2 Acetyl-CoA <=> CoA + Acetoacetyl-CoA (R00238, EC 2.3.1.9). Catalysed by acetyl-CoA C-acetyltransferase: BTDUT50_02290.
- Acetyl-CoA => (S)-Malate. (S)-Malate + CoA <=> Acetyl-CoA + H2O + Glyoxylate (R00472, EC 2.3.3.9). Catalysed by malate synthase: BTDUT50_08190.
- (S)-Malate <=> Pyruvate. (S)-Malate + NAD+ <=> Pyruvate + CO2 + NADH + H+ (R00214, EC 1.1.1.38). Catalysed by malate dehydrogenase (oxaloacetate-decarboxylating): BTDUT50_05840, BTDUT50_13195.
- Pyruvate => Oxaloacetate. ATP + Pyruvate + HCO3- <=> ADP + Orthophosphate + Oxaloacetate (R00344, EC 6.4.1.1). Catalysed by pyruvate carboxylase: pyc (BTDUT50_06685).
- Acetyl-CoA => Malonyl-CoA. ATP + Acetyl-CoA + HCO3- <=> ADP + Orthophosphate + Malonyl-CoA (R00742, EC 6.4.1.2). Catalysed by acetyl-CoA carboxylase, biotin carboxylase subunit: accC (BTDUT50_11335), accC (BTDUT50_00680); acetyl-CoA carboxylase carboxyl transferase subunit alpha: BTDUT50_13165; acetyl-CoA carboxylase carboxyl transferase subunit beta: BTDUT50_13170; acetyl-CoA carboxylase biotin carboxyl carrier protein: BTDUT50_11340, BTDUT50_00675.
- Acetyl-CoA => alpha-Isopropylmalate. alpha-Isopropylmalate + CoA <=> Acetyl-CoA + 3-Methyl-2-oxobutanoic acid + H2O (R01213, EC 2.3.3.13). Catalysed by 2-isopropylmalate synthase: BTDUT50_12715.
- Oxaloacetate <=> Phosphoenolpyruvate. ATP + Oxaloacetate <=> ADP + Phosphoenolpyruvate + CO2 (R00341, EC 4.1.1.49). Catalysed by phosphoenolpyruvate carboxykinase (ATP): pckA (BTDUT50_13630).
- Phosphoenolpyruvate => Pyruvate. Nucleoside triphosphate + Pyruvate <=> NDP + Phosphoenolpyruvate (R02320, EC 2.7.1.40). Catalysed by pyruvate kinase: pyk.
- (S)-Malate <=> Fumarate. (S)-Malate <=> Fumarate + H2O (R01082, EC 4.2.1.2). Catalysed by fumarate hydratase, class I: BTDUT50_14920.
- (S)-Malate <=> Oxaloacetate. (S)-Malate + FAD <=> Oxaloacetate + FADH2 (R01257, EC 1.1.5.4). Catalysed by malate dehydrogenase (quinone): BTDUT50_07745.
- (S)-Lactate <=> Pyruvate. (S)-Lactate + NAD+ <=> Pyruvate + NADH + H+ (R00703, EC 1.1.1.27). Catalysed by L-lactate dehydrogenase: BTDUT50_11620.
- Acetaldehyde <=> Acetyl-CoA. Acetaldehyde + CoA + NAD+ <=> Acetyl-CoA + NADH + H+ (R00228, EC 1.2.1.10). Catalysed by acetaldehyde dehydrogenase / alcohol dehydrogenase: BTDUT50_02005; acetaldehyde dehydrogenase: BTDUT50_14555.
- Acetaldehyde <=> Acetate. Acetaldehyde + NADP+ + H2O <=> Acetate + NADPH + H+ (R00711, EC 1.2.1.-). Catalysed by aldehyde dehydrogenase: BTDUT50_02395.
- Ethanol <=> Acetaldehyde. Ethanol + NAD+ <=> Acetaldehyde + NADH + H+ (R00754, EC 1.1.1.1). Catalysed by acetaldehyde dehydrogenase / alcohol dehydrogenase: BTDUT50_02005; alcohol dehydrogenase, propanol-preferring: BTDUT50_02400, BTDUT50_14105.
- (R)-S-Lactoylglutathione => (R)-Lactate. (R)-S-Lactoylglutathione + H2O <=> Glutathione + (R)-Lactate (R01736, EC 3.1.2.6). Catalysed by hydroxyacylglutathione hydrolase: BTDUT50_11570.
- Methylglyoxal <=> (S)-Lactaldehyde. (S)-Lactaldehyde + NADP+ <=> Methylglyoxal + NADPH + H+ (R02260, EC 1.1.1.283). Catalysed by methylglyoxal/glyoxal reductase: BTDUT50_09925.

[Compounds on the reference map, across all species]
Pyruvate; Acetyl-CoA; Acetate; Oxaloacetate; Succinate; Formate; Thiamin diphosphate; Phosphoenolpyruvate; Malonyl-CoA; Acetaldehyde; Fumarate; (S)-Malate; (S)-Lactate; Acetyl phosphate; (R)-Lactate; Acetoacetyl-CoA; (S)-Lactaldehyde; Ethanol; Methylglyoxal; (R)-Lactaldehyde; (R)-2-Hydroxybutane-1,2,4-tricarboxylate; (R)-2-Ethylmalate; alpha-Isopropylmalate; Acetylenedicarboxylate; (R)-S-Lactoylglutathione; 2-Hydroxyethylenedicarboxylate; 2-(alpha-Hydroxyethyl)thiamine diphosphate; Acetyl adenylate; 2-Propylmalate; Enzyme N6-(lipoyl)lysine; Enzyme N6-(dihydrolipoyl)lysine; [Dihydrolipoyllysine-residue acetyltransferase] S-acetyldihydrolipoyllysine

[Modules complete in this genome]
- Phosphate acetyltransferase-acetate kinase pathway, acetyl-CoA => acetate (M00579)
- Pyruvate oxidation, pyruvate => acetyl-CoA (M00307)

[Related pathways]
- Glycolysis / Gluconeogenesis; Citrate cycle (TCA cycle); Fatty acid biosynthesis; Alanine, aspartate and glutamate metabolism; Glycine, serine and threonine metabolism; Valine, leucine and isoleucine biosynthesis; Lysine biosynthesis; Glyoxylate and dicarboxylate metabolism; Propanoate metabolism; Butanoate metabolism; Nicotinate and nicotinamide metabolism
